Organism: Oropetium thomaeum
Source: MapMan bin assignment (PLAZA 5.0)

Genes assigned to this bin (1):
- Ot_Chr1_g11453

MapMan bin: Coenzyme metabolism > NAD/NADP biosynthesis > NAD synthase
Identifier: 7.9.4
Parent bin: Coenzyme metabolism > NAD/NADP biosynthesis
